AGORA2 Paraclostridium bifermentans MGYG HGUT 00024: Glycine, serine, alanine, and threonine metabolism
Organism: Paraclostridium bifermentans MGYG HGUT 00024
12 reactions and 13 genes.
Reactions are grouped by the subsystem they have in other AGORA2 strains.

1. aspartate-semialdehyde dehydrogenase (ASAD), EC 1.2.1.11
   L-Aspartate 4-semialdehyde + NADP+ + phosphate <=> 4-Phospho-L-aspartate + H+ + NADPH  (cytoplasm)
   Genes: Paraclostridium_bifermentans_MGYG_HGUT_00024__.RAST.CDS.1763

2. aspartate kinase (ASPK), EC 2.7.2.4
   L-aspartate + ATP <=> 4-Phospho-L-aspartate + ADP  (cytoplasm)
   Genes: Paraclostridium_bifermentans_MGYG_HGUT_00024__.RAST.CDS.1839

3. 3-Phospho-D-glycerateNAD+ 2-oxidoreductase (PGCDr), EC 1.1.1.95
   3-Phospho-D-glycerate + NAD+ <=> 3-phosphonatooxypyruvate(3-) + H+ + NADH  (cytoplasm)
   Genes: Paraclostridium_bifermentans_MGYG_HGUT_00024__.RAST.CDS.2610

4. Phosphoserine Phosphatase (L-Serine) (PSP_L), EC 3.1.3.3
   H2O + O-Phospho-L-serine => phosphate + L-serine  (cytoplasm)
   Genes: Paraclostridium_bifermentans_MGYG_HGUT_00024__.RAST.CDS.2453

5. Glycine Hydroxymethyltransferase, Reversible (GHMT2r), EC 2.1.2.1
   L-serine + 5,6,7,8-Tetrahydrofolate <=> Glycine + H2O + 5,10-Methylenetetrahydrofolate  (cytoplasm)
   Genes: Paraclostridium_bifermentans_MGYG_HGUT_00024__.RAST.CDS.2348

6. glycine-cleavage complex (GCCa), EC 1.4.4.2
   Glycine + H+ + Lipoylprotein => S-Aminomethyldihydrolipoylprotein + CO2  (cytoplasm)
   Genes: Paraclostridium_bifermentans_MGYG_HGUT_00024__.RAST.CDS.1227 or Paraclostridium_bifermentans_MGYG_HGUT_00024__.RAST.CDS.1228

7. glycine cleavage complex (GCCb), EC 2.1.2.10
   S-Aminomethyldihydrolipoylprotein + 5,6,7,8-Tetrahydrofolate => Dihydrolipolprotein + 5,10-Methylenetetrahydrofolate + Ammonium  (cytoplasm)
   Genes: Paraclostridium_bifermentans_MGYG_HGUT_00024__.RAST.CDS.2279 and Paraclostridium_bifermentans_MGYG_HGUT_00024__.RAST.CDS.1229

8. glycine-cleavage complex (GCCc), EC 1.8.1.4
   Dihydrolipolprotein + NAD+ => H+ + Lipoylprotein + NADH  (cytoplasm)
   Genes: Paraclostridium_bifermentans_MGYG_HGUT_00024__.RAST.CDS.2273 or (Paraclostridium_bifermentans_MGYG_HGUT_00024__.RAST.CDS.2279 and unknown gene) or (Paraclostridium_bifermentans_MGYG_HGUT_00024__.RAST.CDS.1227 and Paraclostridium_bifermentans_MGYG_HGUT_00024__.RAST.CDS.1228 and Paraclostridium_bifermentans_MGYG_HGUT_00024__.RAST.CDS.2279)

9. glycine C-acetyltransferase (GLYAT), EC 2.3.1.29
   Acetyl-CoA + Glycine <=> L-2-amino-3-oxobutanoic acid + CoA  (cytoplasm)
   Genes: Paraclostridium_bifermentans_MGYG_HGUT_00024__.RAST.CDS.2928

10. L-threonine dehydrogenase (THRD), EC 1.1.1.103
   NAD+ + L-threonine => L-2-amino-3-oxobutanoic acid + H+ + NADH  (cytoplasm)
   Genes: Paraclostridium_bifermentans_MGYG_HGUT_00024__.RAST.CDS.2927

11. L-Threonine Deaminase (THRD_L), EC 4.3.1.19
   L-threonine => 2-Oxobutanoate + Ammonium  (cytoplasm)
   Genes: Paraclostridium_bifermentans_MGYG_HGUT_00024__.RAST.CDS.2085

12. 2-Oxobutanoate Dehydrogenase, Cytosolic (OBDHc)
   2-Oxobutanoate + CoA + NAD+ => CO2 + NADH + Propanoyl-CoA  (cytoplasm)

Genes: Paraclostridium_bifermentans_MGYG_HGUT_00024__.RAST.CDS.1763, Paraclostridium_bifermentans_MGYG_HGUT_00024__.RAST.CDS.1839, Paraclostridium_bifermentans_MGYG_HGUT_00024__.RAST.CDS.1227, Paraclostridium_bifermentans_MGYG_HGUT_00024__.RAST.CDS.1228, Paraclostridium_bifermentans_MGYG_HGUT_00024__.RAST.CDS.2279, Paraclostridium_bifermentans_MGYG_HGUT_00024__.RAST.CDS.1229, Paraclostridium_bifermentans_MGYG_HGUT_00024__.RAST.CDS.2273, Paraclostridium_bifermentans_MGYG_HGUT_00024__.RAST.CDS.2348, Paraclostridium_bifermentans_MGYG_HGUT_00024__.RAST.CDS.2928, Paraclostridium_bifermentans_MGYG_HGUT_00024__.RAST.CDS.2610, Paraclostridium_bifermentans_MGYG_HGUT_00024__.RAST.CDS.2453, Paraclostridium_bifermentans_MGYG_HGUT_00024__.RAST.CDS.2927, Paraclostridium_bifermentans_MGYG_HGUT_00024__.RAST.CDS.2085